Peptidoglycan biosynthesis in Jiangella ureilytica

Class: Cell wall biogenesis. Proteins placed by automatic annotation (unreviewed entries).

Member: D-alanine--D-alanine ligase (EC 6.3.2.4). Genes: ddl (E1212_19250, A0A4R4RHX5), ddl (E1212_21555, A0A4R4RIA8), ddl (E1212_00055, A0A4R4S6V7)
  2 D-alanine + ATP = D-alanyl-D-alanine + ADP + phosphate + H(+) [RHEA:11224]
Member: UDP-N-acetylmuramate dehydrogenase (EC 1.3.1.98). Genes: murB (E1212_17060, A0A4V2XWL6)
  UDP-N-acetyl-alpha-D-muramate + NADP(+) = UDP-N-acetyl-3-O-(1-carboxyvinyl)-alpha-D-glucosamine + NADPH + H(+) [RHEA:12248]
Member: glutamate racemase (EC 5.1.1.3). Genes: murI (E1212_14000, A0A4R4RQ46)
  L-glutamate = D-glutamate [RHEA:12813]
Member: UDP-N-acetylmuramoyl-L-alanine--D-glutamate ligase (EC 6.3.2.9). Genes: murD (E1212_25365, A0A4R4RD54)
  UDP-N-acetyl-alpha-D-muramoyl-L-alanine + D-glutamate + ATP = UDP-N-acetyl-alpha-D-muramoyl-L-alanyl-D-glutamate + ADP + phosphate + H(+) [RHEA:16429]
Member: UDP-N-acetylglucosamine 1-carboxyvinyltransferase (EC 2.5.1.7). Genes: murA (E1212_15055, A0A4R4RPW2)
  phosphoenolpyruvate + UDP-N-acetyl-alpha-D-glucosamine = UDP-N-acetyl-3-O-(1-carboxyvinyl)-alpha-D-glucosamine + phosphate [RHEA:18681]
Member: UDP-N-acetylmuramate--L-alanine ligase (EC 6.3.2.8). Genes: murC (E1212_25380, A0A4R4RE72)
  UDP-N-acetyl-alpha-D-muramate + L-alanine + ATP = UDP-N-acetyl-alpha-D-muramoyl-L-alanine + ADP + phosphate + H(+) [RHEA:23372]
Member: UDP-N-acetylmuramoyl-L-alanyl-D-glutamate--2,6-diaminopimelate ligase (EC 6.3.2.13). Genes: murE (E1212_25350, A0A4R4RF66)
  UDP-N-acetyl-alpha-D-muramoyl-L-alanyl-D-glutamate + meso-2,6-diaminopimelate + ATP = UDP-N-acetyl-alpha-D-muramoyl-L-alanyl-gamma-D-glutamyl-meso-2,6-diaminopimelate + ADP + phosphate + H(+) [RHEA:23676]
Member: UDP-N-acetylmuramoyl-tripeptide--D-alanyl-D-alanine ligase (EC 6.3.2.10). Genes: murF (E1212_25355, A0A4R4RD18)
  D-alanyl-D-alanine + UDP-N-acetyl-alpha-D-muramoyl-L-alanyl-gamma-D-glutamyl-meso-2,6-diaminopimelate + ATP = UDP-N-acetyl-alpha-D-muramoyl-L-alanyl-gamma-D-glutamyl-meso-2,6-diaminopimeloyl-D-alanyl-D-alanine + ADP + phosphate + H(+) [RHEA:28374]
Member: phospho-N-acetylmuramoyl-pentapeptide-transferase (EC 2.7.8.13). Genes: mraY (E1212_25360, A0A4V2XVW6)
  UDP-N-acetyl-alpha-D-muramoyl-L-alanyl-gamma-D-glutamyl-meso-2,6-diaminopimeloyl-D-alanyl-D-alanine + di-trans,octa-cis-undecaprenyl phosphate = di-trans,octa-cis-undecaprenyl diphospho-N-acetyl-alpha-D-muramoyl-L-alanyl-D-glutamyl-meso-2,6-diaminopimeloyl-D-alanyl-D-alanine + UMP [RHEA:28386]
Member: undecaprenyldiphospho-muramoylpentapeptide beta-N-acetylglucosaminyltransferase (EC 2.4.1.227). Genes: murG (E1212_25375, A0A4R4RCQ0)
  di-trans,octa-cis-undecaprenyl diphospho-N-acetyl-alpha-D-muramoyl-L-alanyl-D-glutamyl-meso-2,6-diaminopimeloyl-D-alanyl-D-alanine + UDP-N-acetyl-alpha-D-glucosamine = di-trans,octa-cis-undecaprenyl diphospho-[N-acetyl-alpha-D-glucosaminyl-(1->4)]-N-acetyl-alpha-D-muramoyl-L-alanyl-D-glutamyl-meso-2,6-diaminopimeloyl-D-alanyl-D-alanine + UDP + H(+) [RHEA:31227]
Other members. Genes: E1212_28820 (A0A4R4RA17), E1212_09175 (A0A4R4RSC1), murJ (E1212_07640, A0A4R4RT40), E1212_04925 (A0A4V2XXM2)
